(R)-pantothenate biosynthesis in Oceanobacillus piezotolerans

Class: Cofactor biosynthesis. Proteins placed by automatic annotation (unreviewed entries).

Sub-pathway: (R)-pantoate from 3-methyl-2-oxobutanoate
Step 2 of 2: 2-dehydropantoate 2-reductase (EC 1.1.1.169). Genes: D8M04_17440 (A0A498D467), D8M04_11375 (A0A498DIW0)
  (R)-pantoate + NADP(+) = 2-dehydropantoate + NADPH + H(+) [RHEA:16233]
